# Protein translocation > mitochondrion > inner mitochondrion membrane TIM22 insertion system > component Tim9

Organism: Zostera marina
Source: MapMan bin assignment (PLAZA 5.0)

Genes assigned to this bin (1):
- Zosma05g32600

Identifier: 23.2.4.3
Parent bin: Protein translocation > mitochondrion > inner mitochondrion membrane TIM22 insertion system
